Organism: Otus sunia. Proteins placed by automatic annotation (unreviewed entries).

Member: glycogen(starch) synthase (EC 2.4.1.11). Genes: ENSOSUG00000001979.1 (A0A8C8A8Y6)
  [(1->4)-alpha-D-glucosyl](n) + UDP-alpha-D-glucose = [(1->4)-alpha-D-glucosyl](n+1) + UDP + H(+) [RHEA:18549]
Member: UTP--glucose-1-phosphate uridylyltransferase (EC 2.7.7.9). Genes: ENSOSUG00000011762.1 (A0A8C8B6W9)
  alpha-D-glucose 1-phosphate + UTP + H(+) = UDP-alpha-D-glucose + diphosphate [RHEA:19889]

Pathway: glycogen biosynthesis (glycan biosynthesis) in Otus sunia.
